MapMan bin: Coenzyme metabolism > chlorophyll metabolism > chlorophyll biosynthesis > magnesium-chelatase complex > component CHLD
Species: Petunia axillaris
Database: MapMan bin assignment (PLAZA 5.0)
Identifier: 7.13.1.1.1
Parent bin: Coenzyme metabolism > chlorophyll metabolism > chlorophyll biosynthesis > magnesium-chelatase complex

Genes assigned to this bin (1):
- Peaxi162Scf01713g00016
